Organism: Sequoiadendron giganteum
Source: MapMan bin assignment (PLAZA 5.0)

Genes assigned to this bin (1):
- SEGI_01195

MapMan bin: RNA processing > RNA 3'-end processing > mRNA polyadenylation > Cleavage and Polyadenylation Specificity Factor (CPSF) complex > phosphatase component Ssu72
Identifier: 16.3.1.2.10
Parent bin: RNA processing > RNA 3'-end processing > mRNA polyadenylation > Cleavage and Polyadenylation Specificity Factor (CPSF) complex
